L-kynurenine degradation in Aurantiacibacter atlanticus

Class: Amino-acid degradation. Proteins placed by automatic annotation (unreviewed entries).

Sub-pathway: L-alanine and anthranilate from L-kynurenine
Step 1 of 1: kynureninase (EC 3.7.1.3). Genes: kynU (CP97_03010, A0A0H4VJN2)
  3-hydroxy-L-kynurenine + H2O = 3-hydroxyanthranilate + L-alanine + H(+) [RHEA:25143]
  L-kynurenine + H2O = anthranilate + L-alanine + H(+) [RHEA:16813]
